Carbohydrate-active enzymes of one genome, by CAZy family (locus or protein name [GenBank protein]).
Glycoside Hydrolases (GH) in 51 proteins; GlycosylTransferases (GT) in 101 proteins; Carbohydrate Esterases (CE) in 6 proteins; Auxiliary Activitys (AA) in 1 proteins; Carbohydrate-Binding Modules (CBM) in 9 proteins

GH1
  M446_0086 [ACA14671.1]
GH3
  M446_2482 [ACA16934.1]
GH5
  M446_1066 [ACA15596.1]
  M446_1077 [ACA15606.1]
  M446_1511 [ACA16015.1]
  M446_1513 [ACA16017.1]
  M446_3420 [ACA17809.1]
GH8
  M446_0105 [ACA14690.1]
GH13
  M446_2621 [ACA17060.1]
  M446_3077 [ACA17487.1]
  M446_3483 [ACA17868.1]
  M446_4274 [ACA18621.1]
  M446_6807 [ACA21052.1]
GH13+GH13
  M446_6808 [ACA21053.1]
GH15
  M446_3739 [ACA18119.1]
GH23
  M446_0698 [ACA15258.1]
  M446_1908 [ACA16381.1]
  M446_2292 [ACA16752.1]
  M446_3004 [ACA17416.1]
  M446_4453 [ACA18794.1]
  M446_4519 [ACA18860.1]
  M446_5561 [ACA19868.1]
  M446_6296 [ACA20562.1]
GH24
  M446_5979 [ACA20256.1]
GH25
  M446_5362 [ACA19680.1]
GH28
  M446_7020 [ACA21244.1]
GH32
  M446_3432 [ACA17820.1]
GH51
  M446_4027 [ACA18390.1]
GH65
  M446_2869 [ACA17291.1]
GH77+GH13
  M446_6809 [ACA21054.1]
GH102
  M446_1375 [ACA15891.1]
GH103
  M446_0041 [ACA14629.1]
  M446_1807 [ACA16293.1]
  M446_2079 [ACA16542.1]
  M446_4047 [ACA18408.1]
GH176
  M446_5323 [ACA19641.1]
GH186
  M446_4893 [ACA19222.1]
  M446_5503 [ACA19819.1]
  M446_0445 [ACA15009.1]
GHnc
  M446_0089 [ACA14674.1]
  M446_2397 [ACA16855.1]
  M446_3220 [ACA17626.1]
  M446_5810 [ACA20097.1]
  M446_6094 [ACA20370.1]
GT1
  M446_2894 [ACA17312.1]
  M446_5051 [ACA19378.1]
  M446_6470 [ACA20729.1]
  M446_6473 [ACA20732.1]
GT2
  M446_0107 [ACA14692.1]
  M446_0943 [ACA15492.1]
  M446_1081 [ACA15610.1]
  M446_1412 [ACA15928.1]
  M446_3028 [ACA17439.1]
  M446_3158 [ACA17564.1]
  M446_3305 [ACA17710.1]
  M446_3307 [ACA17712.1]
  M446_3373 [ACA17767.1]
  M446_3509 [ACA17892.1]
  M446_3769 [ACA18148.1]
  M446_3830 [ACA18206.1]
  M446_3998 [ACA18362.1]
  M446_4024 [ACA18387.1]
  M446_4025 [ACA18388.1]
  M446_4035 [ACA18398.1]
  M446_4782 [ACA19112.1]
  M446_4882 [ACA19211.1]
  M446_4883 [ACA19212.1]
  M446_4901 [ACA19230.1]
  M446_4968 [ACA19296.1]
  M446_5218 [ACA19543.1]
  M446_5303 [ACA19624.1]
  M446_5332 [ACA19650.1]
  M446_5502 [ACA19818.1]
  M446_5865 [ACA20152.1]
GT2+GT2
  M446_0315 [ACA14886.1]
GT2+GT26
  M446_1075 [ACA15605.1]
GT2+GT4
  M446_3112 [ACA17522.1]
GT2+GTnc
  M446_6257 [ACA20523.1]
GT4
  M446_0087 [ACA14672.1]
  M446_0191 [ACA14766.1]
  M446_0192 [ACA14767.1]
  M446_1070 [ACA15600.1]
  M446_1074 [ACA15604.1]
  M446_1080 [ACA15609.1]
  M446_1455 [ACA15965.1]
  M446_1456 [ACA15966.1]
  M446_1672 [ACA16165.1]
  M446_1719 [ACA16212.1]
  M446_1720 [ACA16213.1]
  M446_2075 [ACA16538.1]
  M446_2285 [ACA16745.1]
  M446_2956 [ACA17368.1]
  M446_3818 [ACA18195.1]
  M446_4022 [ACA18385.1]
  M446_4023 [ACA18386.1]
  M446_4034 [ACA18397.1]
  M446_4231 [ACA18580.1]
  M446_4785 [ACA19115.1]
  M446_4943 [ACA19272.1]
  M446_4972 [ACA19300.1]
  M446_4985 [ACA19313.1]
  M446_5046 [ACA19373.1]
  M446_5069 (fragment) [ACA19395.1]
  M446_5190 [ACA19515.1]
  M446_5322 [ACA19640.1]
  M446_6086 [ACA20362.1]
  M446_6087 [ACA20363.1]
  M446_6091 [ACA20367.1]
  M446_6093 [ACA20369.1]
  M446_6471 [ACA20730.1]
  M446_6472 [ACA20731.1]
  M446_6932 [ACA21166.1]
GT4+GT4
  M446_1281 [ACA15801.1]
GT5
  M446_3078 [ACA17488.1]
GT19
  M446_0645 [ACA15206.1]
GT20
  M446_6822 [ACA21067.1]
GT21
  M446_6338 [ACA20603.1]
  M446_6606 [ACA20862.1]
GT26
  M446_3405 [ACA17795.1]
GT28
  M446_6704 [ACA20954.1]
GT30
  M446_6828 [ACA21073.1]
GT35
  M446_3076 [ACA17486.1]
GT41
  M446_0702 [ACA15262.1]
GT51
  M446_0405 [ACA14974.1]
  M446_1046 [ACA15577.1]
  M446_1115 [ACA15643.1]
  M446_3022 [ACA17433.1]
  M446_3785 [ACA18163.1]
  M446_5338 [ACA19656.1]
  M446_5843 [ACA20130.1]
  M446_6644 [ACA20897.1]
  M446_6778 [ACA21023.1]
GT107+GT107
  M446_0321 [ACA14892.1]
GT119
  M446_6705 [ACA20955.1]
GTnc
  M446_3495 [ACA17880.1]
  M446_3985 [ACA18350.1]
  M446_3986 [ACA18351.1]
  M446_3987 [ACA18352.1]
GTnc+GT4
  M446_5389 [ACA19705.1]
  M446_5722 [ACA20011.1]
CE4
  M446_3831 (fragment) [ACA18207.1]
  M446_4268 (probable fragment) [ACA18616.1]
  M446_5068 [ACA19394.1]
CE9
  M446_0494 [ACA15057.1]
CE11
  M446_3203 [ACA17609.1]
  M446_6696 [ACA20947.1]
CBM13+CBM13+AA5
  M446_1395 [ACA15911.1]
CBM48+GH13
  M446_1127 [ACA15655.1]
  M446_3555 [ACA17936.1]
  M446_4873 [ACA19202.1]
  M446_6806 [ACA21051.1]
  M446_6810 [ACA21055.1]
  M446_6811 [ACA21056.1]
CBM50
  M446_0461 [ACA15025.1]
  M446_6574 [ACA20830.1]

This is Methylobacterium sp. 4-46.